Regulon: Bv1_005060_wsok targets (part 3 of 5)
Species: Beta vulgaris
Database: PlantRegMap
Method: promoter scan with the factor's binding motif, no further support

Genes with the motif in their promoter, continued:
Bv9_208180_tucu, Bv8_182810_pick, Bv6_148810_gqfm, Bv_004611z152, Bv9_207681z3125, Bv7_175970_spry, Bv7_169820_jyzt, Bv7_178880_ojmm, Bv8_187320_jypn, Bv8_187011z2755, Bv2_040700_aftt, Bv7_173800_yxri, Bv4_095750_qknz, Bv9_204840_fcoc, Bv2_028880_mpsx, Bv6_136940_uwno, Bv6_133390_hjzn, Bv7_180581z2694, Bv3_069700_audu, Bv3_055980_dpoi, Bv7_171220_tryj, Bv4_074020_rrhz, Bv4_092950_iqjt, Bv9_209101z3186, Bv1_010620_eiiy,
Bv_002520_zotx, Bv5_098270_egmo, Bv6_155920_sgpn, Bv5_100450_ygei, Bv9_224931z3346, Bv4_082760_qpem, Bv4_072580_ryfp, Bv6_129320_qgzz, Bv1_019640_wgyn, Bv1_005270_xttu, Bv3_052530_gyez, Bv7_178580_waxn, Bv6_153170_mqhd, Bv_003110_wnzs, Bv6_154790_sjsu, Bv4_095800_rgfa, Bv7_166821z2529, Bv5_116060_xusq, Bv3_051340_coum, Bv9_221130_oeyr, Bv1_010891z67, Bv7_162060_tnic, Bv1_005330_angt, Bv3_053290_oojs, Bv_002850_jxgu,
Bv9_207310_dnmp, Bv3_067000_soho, Bv5_113660_ifwf, Bv9_204140_wqhs, Bv6_142001z1948, Bv7_158860_qnea, Bv_015460_pdpf, Bv6_146340_scej, Bv3_049130_hrwm, Bv6_143451z2011, Bv9_213520_ucra, Bv4_091140_xstd, Bv9_210140_uzod, Bv9_203040_rzof, Bv4_080750_iimy, Bv3_054240_rhtj, Bv_005540_ehxz, Bv8_181150_pemc, Bv1_000970_ndes, Bv2_034500_esgc, Bv6_150390_satn, Bv7_175500_pqun, Bv2_043670_hzgm, Bv4_082370_uwpu, Bv8_191370_hhak,
Bv_003040_pjmh, Bv2_025840_xono, Bv5_107370_rsxd, Bv2_027670_dnti, Bv6_148930_jymk, Bv9_217040_nmtf, Bv6_151590_ykpe, Bv3_059580_tthy, Bv2_033471z372, Bv9_219770_kdqe, Bv9_222650_pnqc, Bv7_179100_itjc, Bv6_129130_ynru, Bv3_055100_fxjn, Bv7_176460_ajqf, Bv8_202020_suzc, Bv2_043310_ppkn, Bv_009260_iyce, Bv5_113730_kjyc, Bv7_173070_cfud, Bv1_020500_axoc, Bv3_065790_nxca, Bv5_126940_dnrk, Bv1_001920_wzqf, Bv7_175100_myxq,
Bv1_018540_cxjs, Bv8_186150_ykej, Bv4_094670_rtzd, Bv6_140810_tmys, Bv6_140150_qojh, Bv1_007630_jjmw, Bv3_051170_zqfa, Bv1_005590_mwzd, Bv4_090480_gzgf, Bv7_169300_gtws, Bv9_219420_sudp, Bv3_063340_diwo, Bv8_185500_kafk, Bv8_194200_tpei, Bv3_068650_fgmk, Bv3_066860_jkfp, Bv1_014411z214, Bv3_070320_topj, Bv5_115820_kwow, Bv8_199540_tmgz, Bv4_072250_ynjs, Bv4_088000_uyjq, Bv1_015960_iztr, Bv9_219960_toqw, Bv8_202050_zetn,
Bv2_031310_ynxs, Bv6_130720_rkjk, Bv_006960_afpn, Bv8_200140_nwdg, Bv8_191410_ghpq, Bv5_099190_wzsi, Bv5_118450_ptny, Bv6_147220_soga, Bv_002110_zisn, Bv6_151000_tfjp, Bv9_218710_xtdc, Bv6_140390_txex, Bv2_044760_hzge, Bv8_199600_sudy, Bv1_014450_rqru, Bv5_127130_qtcp, Bv_009811z299, Bv6_151140_nhnw, Bv3_053111z688, Bv5_118820_skwc, Bv7_168590_usao, Bv9_208990_gyxr, Bv6_155341z2209, Bv5_113070_qhni, Bv4_093180_nknt,
Bv4_072350_apsk, Bv6_143621z2018, Bv9_210351z3235, Bv7_177500_nztn, Bv1_013371z163, Bv3_059310_hwrn, Bv6_139120_wxnx, Bv1_022880_shdw, Bv_034471z4801, Bv5_110720_ipyw, Bv8_199190_fyks, Bv6_143580_zgqq, Bv5_110971z1504, Bv9_217860_dfdu, Bv3_065920_hxup, Bv1_013571z169, Bv2_043370_spzs, Bv7_180750_tnie, Bv6_138240_qeus, Bv1_023050_rzyy, Bv1_011450_hwmm, Bv6_147380_noxo, Bv6_131600_cssg, Bv9_222660_ernx, Bv5_126930_wpkz,
Bv_009831z305, Bv4_088681z1128, Bv1_021600_huds, Bv_002030_yxkc, Bv3_053781z690, Bv7_178730_hrwd, Bv2_032650_wwti, Bv5_113350_qyjf, Bv6_156071z2237, Bv1_002610_psps, Bv5_114830_jraa, Bv_015640_ptsp, Bv2_032910_fdft, Bv7_162840_npek, Bv4_087811z1123, Bv7_171400_fise, Bv8_187380_arjr, Bv1_017020_mroz, Bv2_042650_onci, Bv5_109250_jgmw, Bv9_209870_mggp, Bv8_201681z2995, Bv5_106250_gkpo, Bv3_052850_xdiq, Bv2_038001z464,
Bv5_105030_epem, Bv5_099450_kjqk, Bv4_078040_ouej, Bv1_017070_wgct, Bv9_209010_yspj, Bv2_036970_oquz, Bv6_148900_wndm, Bv8_198360_iqoc, Bv5_112791z1592, Bv5_123060_xxje, Bv1_011310_kojx, Bv2_039400_pzzu, Bv1_016560_fzed, Bv7_157230_ayyt, Bv7_164271z2408, Bv5_119020_xids, Bv3_060420_oena, Bv_003430_jstq, Bv8_201011z2974, Bv7_172450_whas, Bv8_184430_oiec, Bv2_033050_cscn, Bv7_158720_fsor, Bv1_022220_ycon, Bv6_155470_dihy,
Bv5_117670_mjdf, Bv3_059200_pzry, Bv3_051110_dzke, Bv7_174640_oqha, Bv5_108381z1417, Bv8_191890_zdcr, Bv6_154180_kpiu, Bv1_006860_yjqt, Bv5_105560_xcrt, Bv9_225980_dxqh, Bv8_186900_gapk, Bv3_051090_royt, Bv2_043740_gegs, Bv8_192050_egsm, Bv_000841z17, Bv1_023310_kgmn, Bv5_123010_fnfe, Bv7_180550_gecx, Bv8_196770_rdpz, Bv4_074250_mtsh, Bv6_155480_hqwp, Bv7_177790_pnzw, Bv1_005650_iegz, Bv4_081460_wknz, Bv8_192920_rkwh,
Bv1_021780_heut, Bv6_148180_fwum, Bv3_061710_eiwy, Bv5_118980_gipz, Bv7_180740_skhs, Bv3_058470_udfs, Bv5_098780_ynum, Bv7_170850_hyqz, Bv4_073460_axik, Bv_000710_xosx, Bv9_213920_reke, Bv9_205250_smto, Bv5_118310_wyqi, Bv2_028790_erxy, Bv_011640_gojq, Bv8_189180_fing, Bv9_209290_ninc, Bv_013250_pgya, Bv7_169700_ytqs, Bv2_035120_znqm, Bv3_070040_znwj, Bv5_124790_ktxf, Bv6_135100_ymzn, Bv2_037890_dmzz, Bv1_012721z122,
Bv2_034790_kksz, Bv8_193370_seom, Bv5_108591z1421, Bv6_147420_rrnh, Bv2_034891z379, Bv5_116990_rsox, Bv_033640_oqqd, Bv4_081690_yrty, Bv6_133550_zmrh, Bv1_017620_fumq, Bv8_201920_dagc, Bv5_125330_cwhm, Bv4_086310_zzpn, Bv3_048530_akyq, Bv5_124660_qmyg, Bv_013130_zudu, Bv9_224760_udzk, Bv_025391z2301, Bv4_081860_gthj, Bv6_138810_yajj, Bv9_214660_wdra, Bv7_171931z2595, Bv9_202720_pgxe, Bv4_081090_ywuj, Bv6_151350_joze,
Bv2_026351z333, Bv4_080690_fedd, Bv2_046710_acyp, Bv2_046140_kmmx, Bv7_172180_srfz, Bv7_169510_xfcu, Bv4_074140_fyuo, Bv7_156700_aumn, Bv4_095730_cshm, Bv3_048840_gnkr, Bv3_048040_tfgs, Bv6_139690_ahhg, Bv1_017570_ozfr, Bv9_202410_rmgh, Bv1_007940_epug, Bv7_160250_ctdh, Bv4_093990_kkod, Bv5_099900_srep, Bv5_105780_okuq, Bv6_138750_nrfp, Bv2_026740_ndyw, Bv4_094170_rgdi, Bv1_010050_cmpi, Bv_010811z338, Bv1_004910_onte,
Bv2_033410_dwod, Bv4_080780_qtpu, Bv5_101700_stoc, Bv6_142100_fpeh, Bv6_142950_whia, Bv8_196590_wfxk, Bv5_125910_ptof, Bv9_208791z3176, Bv4_097630_twaa, Bv7_175810_xpad, Bv4_084081z1014, Bv7_175980_jhhz, Bv4_085190_omnk, Bv4_076260_xxrq, Bv6_150090_nhyf, Bv2_046730_kiuc, Bv9_223250_jhnw, Bv6_130850_hfat, Bv7_179950_yosk, Bv4_084530_kegf, Bv7_179580_pnyz, Bv2_037350_jdqi, Bv_008830_aytx, Bv4_082680_wswa, Bv6_128040_kdyh,
Bv4_072520_xrwq, Bv_011120_csfu, Bv3_055990_iqax, Bv8_198450_tsrc, Bv_029070_yaih, Bv8_192310_rykj, Bv8_199790_stmg, Bv7_166360_krek, Bv1_001180_ptoj, Bv6_135200_czjd, Bv6_143781z2026, Bv5_107740_ewgx, Bv1_014351z212, Bv4_079700_zwru, Bv8_200720_dyyk, Bv9_211010_cmxy, Bv3_068971z868, Bv8_189430_iiqo, Bv1_000700_wmjz, Bv6_148960_jdjm, Bv4_089470_tijh, Bv_009500_jddd, Bv2_047721z673, Bv2_041470_qgnu, Bv6_151710_ujnj,
Bv5_125490_ifwj, Bv9_218940_qjyx, Bv6_129110_yusp, Bv8_183960_tfxc, Bv9_223040_jzqa, Bv7_172670_phws, Bv2_039731z533, Bv3_066670_zxwn, Bv9_221450_ardg, Bv9_214820_ehcz, Bv_005290_cyxt, Bv4_074980_suei, Bv7_177050_pmzt, Bv2_044910_phjw, Bv7_167071z2537, Bv5_115020_fqyr, Bv6_154310_ccop, Bv_029450_deyc, Bv5_107191z1388, Bv5_124720_syoe, Bv5_112900_oxcr, Bv2_036370_puwu, Bv8_199120_xwzj, Bv_040480_hrwh, Bv9_205930_zwcx,
Bv7_164430_cyij, Bv8_184070_arhy, Bv_014190_phnf, Bv1_020730_kkns, Bv5_115001z1632, Bv_010990_ngir, Bv3_060430_mxfe, Bv_012631z389, Bv6_133720_orxo, Bv4_094490_fwtf, Bv5_125150_kppp, Bv1_001820_ifrq, Bv5_104510_raea, Bv9_222800_kttp, Bv3_069950_uqgr, Bv1_000160_utwn, Bv9_216200_wwic, Bv5_120790_rtui, Bv4_094000_xjui, Bv6_145700_ctsh, Bv_019061z1084, Bv3_068660_whgr, Bv5_108380_wrmf, Bv9_221710_zgrm, Bv9_214100_zifu,
Bv2_044840_uakw, Bv6_128960_zfkp, Bv_008010_uzsh, Bv8_201131z2982, Bv5_124151z1696, Bv3_061530_mkut, Bv7_159680_hdfw, Bv7_159280_eahj, Bv7_169770_oqer, Bv4_071300_xkgg, Bv8_185810_kdqu, Bv5_100830_yfra, Bv2_041870_xwki, Bv4_073720_gisp, Bv3_059470_mrwg, Bv7_169530_xazr, Bv_004290_qdmn, Bv_041531z8000, Bv4_075200_dqya, Bv9_221610_efeu, Bv3_069540_erom, Bv6_144660_jrhk, Bv1_000340_ezio, Bv2_044810_uynu, Bv2_027610_wesy,
Bv2_047390_ygze, Bv_003461z106, Bv5_115110_uiyg, Bv4_085580_hsny, Bv6_154040_zuof, Bv5_101660_duji, Bv8_196720_afpe, Bv1_007130_qomq, Bv1_008490_gruo, Bv3_063170_pohw, Bv3_068750_ydou, Bv7_165200_roqm, Bv5_106970_xzta, Bv3_063620_swui, Bv8_184290_nogz, Bv_008040_sotr, Bv6_148130_mrmk, Bv4_091130_ekaa, Bv7_158240_akpj, Bv5_108480_xttp, Bv2_023890_wppw, Bv1_009270_xjna, Bv5_113330_migc, Bv3_051690_efgg, Bv8_186621z2745,
Bv5_100340_sojo, Bv8_202000_xkuw, Bv9_212440_joxo, Bv2_041770_mykg, Bv1_012490_rxmf, Bv9_216910_wrzw, Bv8_184340_ctms, Bv_003310_ipmt, Bv2_038001z465, Bv1_002720_geqg, Bv6_148940_eucp, Bv_025751z2380, Bv9_206741z3073, Bv1_008100_mrsx, Bv7_163690_pfci, Bv5_108260_qnfz, Bv6_133730_ewje, Bv7_174500_kqig, Bv_022011z1632, Bv_015950_kygm, Bv6_149511z2181, Bv1_006740_agqt, Bv6_132970_ycwx, Bv1_006270_xxie, Bv3_066530_wtnr,
Bv9_205260_hgen, Bv3_067380_dshn, Bv6_140250_uuzg, Bv3_070041z910, Bv9_207450_arex, Bv_014501z474, Bv1_004190_pnzx, Bv6_142160_aryk, Bv8_201130_imok, Bv3_052080_cote, Bv6_149820_mjst, Bv4_081560_rjnz, Bv1_019370_yhfy, Bv2_041881z581, Bv5_098610_efid, Bv1_003260_jsci, Bv7_170290_oowr, Bv_008500_sprc, Bv7_171910_jqex, Bv6_133910_ywhk, Bv_001350_mnrg, Bv2_047110_nmcw, Bv_042691z8892, Bv9_205700_rggr, Bv9_214990_ezuc,
Bv5_115340_gdwf, Bv3_060040_amhr, Bv8_193540_joyx, Bv6_147240_jnfj, Bv3_064940_yqmy, Bv9_212560_sryt, Bv_012510_pmfa, Bv9_221800_dcde, Bv8_191540_zwaw, Bv5_107220_gxco, Bv3_052250_odok, Bv8_188010_ypde, Bv2_034270_pxin, Bv8_201840_ymmk, Bv3_051870_pyfe, Bv6_137920_ergn, Bv8_186500_dkta, Bv9_224940_dzsp, Bv3_066270_maaq, Bv4_097530_odiq, Bv5_109681z1447, Bv5_115330_ureq, Bv5_103930_rote, Bv4_082230_gqcu, Bv_006920_mfhx,
Bv1_013730_euwx, Bv6_150630_xiae, Bv5_120700_icio, Bv6_133570_nwxn, Bv9_218550_mgrh, Bv_010150_xzdo, Bv2_043300_jcsk, Bv4_083510_ssgi, Bv2_028190_kwuc, Bv_042771z8971, Bv5_120040_incc, Bv_027631z2824, Bv5_110740_ygnn, Bv2_030070_rqyy, Bv_007691z242, Bv3_055300_jwoy, Bv_014740_psea, Bv7_172020_nuoh, Bv_007550_ymqy, Bv8_180900_cygy, Bv_012890_xxtp, Bv6_136330_qazq, Bv1_002440_uhsd, Bv_015990_wtat, Bv8_200680_gmst,
Bv8_201290_njja, Bv7_170390_iege, Bv2_046520_rghs, Bv2_038371z490, Bv4_087370_goex, Bv4_078770_mxad, Bv4_096860_swtw, Bv_008141z251, Bv8_183991z2714, Bv_004640_hkho, Bv8_194600_yjwi, Bv5_125110_qwek, Bv6_127660_rnaz, Bv4_083130_ukfn, Bv3_057050_qgaj, Bv6_141160_gjoq, Bv6_132940_sniz, Bv3_055660_djfs, Bv1_002880_qzmp, Bv1_019750_zryo, Bv4_086551z1085, Bv9_214390_gyof, Bv7_156780_jipr, Bv1_010861z64, Bv9_220830_qsmq,
Bv9_207360_tggr, Bv1_005370_jowg, Bv9_213510_gqha, Bv7_174390_koiq, Bv5_098890_tqes, Bv1_015270_jcra, Bv5_100760_woqm, Bv8_198720_xjoi, Bv1_014480_kwch, Bv2_025440_rmxq, Bv1_007180_tpth, Bv_008490_cjwm, Bv_010810_cqdx, Bv5_099700_wmoi, Bv9_217110_shqa, Bv4_083340_imzo, Bv4_073980_anes, Bv1_009760_mrji, Bv5_126540_resx, Bv4_081700_cuea, Bv9_203610_dkoq, Bv2_045400_ddzh, Bv1_004200_hiix, Bv9_206110_oaka, Bv5_100870_jtjo,
Bv2_028090_josc, Bv6_152250_jpeo, Bv9_203340_spea, Bv9_207950_ixem, Bv6_130510_qazn, Bv7_167750_fgdp, Bv9_211450_phhx, Bv4_092740_wyxt, Bv5_100150_fdeu, Bv3_069871z898, Bv2_034431z375, Bv1_006890_jixe, Bv3_058620_mscf, Bv6_133880_ddxm, Bv7_162210_ifan, Bv9_221950_csrh, Bv4_080550_xznq, Bv4_088410_hogm, Bv7_161900_mjuo, Bv6_136300_oqtu, Bv5_110470_orjt, Bv1_012540_orer, Bv4_087770_adcr, Bv5_105320_rqeo, Bv_030290_sknn,
Bv2_046201z618, Bv8_182830_zktg, Bv8_201701z2998, Bv7_170770_oant, Bv_006100_oskx, Bv9_221740_pqpo, Bv_014620_arpz, Bv7_174430_ipgp, Bv6_143410_aaot, Bv7_177880_ksai, Bv8_201400_nmoy, Bv1_012350_gwcc, Bv2_040970_gzpi, Bv_018921z1025, Bv4_097500_hjzm, Bv2_041330_wzky, Bv7_162050_kzoe, Bv5_111790_uejn, Bv6_134000_cdca, Bv9_221760_jsxw, Bv_009030_uxzf, Bv5_123430_wpmk, Bv1_020250_pmhw, Bv2_041731z579, Bv1_018180_maun,
Bv6_154140_esyj, Bv5_118350_aoym, Bv7_171310_xeyc, Bv3_057360_wpny, Bv6_127890_ngne, Bv9_217720_djyh, Bv1_017320_tdks, Bv7_171930_dtjm, Bv9_224611z3342, Bv1_017710_ztyx, Bv2_043510_sqnh, Bv_041751z8113, Bv3_049440_necq, Bv3_059820_anjj, Bv5_117770_mjeu, Bv3_049480_mpyx, Bv1_011121z72, Bv_008610_rmtz, Bv2_035180_exdm, Bv3_050050_cuex, Bv6_139761z1882, Bv1_015880_comz, Bv4_082300_jkdn, Bv5_123360_nspu, Bv6_136380_wxeh,
Bv7_172540_iysi, Bv_034360_ydid, Bv4_097020_uzjc, Bv9_218530_cphe, Bv6_128070_xsqy, Bv6_150480_utfx, Bv7_162330_mjoz, Bv1_002550_ptkg, Bv7_161550_ouig, Bv9_215540_tmfz, Bv8_193320_sxin, Bv7_179890_zapo, Bv1_003820_kwau, Bv6_147740_tyxg, Bv2_027820_pmtd, Bv_001210_dqhn, Bv5_127160_oqpe, Bv7_172810_hgfi, Bv4_093420_jcsx, Bv9_217190_yxhs, Bv6_138490_dknq, Bv7_179350_izsr, Bv2_045310_ztfc, Bv9_214801z3303, Bv4_092160_nehd,
Bv3_053560_yhdc, Bv3_061090_kagi, Bv6_142071z1953, Bv5_111651z1540, Bv3_058480_taej, Bv9_205550_jcny, Bv8_188750_yfuq, Bv6_144851z2074, Bv1_015990_uqjw, Bv6_134260_cfam, Bv9_202230_wjfe, Bv4_071680_fstq, Bv8_195511z2936, Bv_012710_imkj, Bv7_177510_ffme, Bv_042511z8736, Bv8_186650_iaui, Bv2_045640_ehzx, Bv2_026750_rqeg, Bv8_200780_mszu, Bv3_065660_tjht, Bv9_207740_geco, Bv5_102900_mwuh, Bv5_112370_axtr, Bv8_183220_jwww,
Bv7_174700_sqju, Bv6_150400_znhd, Bv9_213710_ztxf, Bv_007830_zswu, Bv8_191010_kuof, Bv8_183570_semg, Bv_009021z273, Bv2_039220_prgg, Bv4_092120_urtr, Bv8_184640_rhoc, Bv7_163031z2356, Bv1_011120_uwzm, Bv4_094150_zahq, Bv5_107710_jpnn, Bv4_086050_zxep, Bv9_215020_hpmh, Bv4_079570_xazj, Bv4_095340_cxsz, Bv_032411z4079, Bv_026381z2517, Bv1_010690_opau, Bv9_224240_jwox, Bv7_173430_ytoz, Bv8_198530_exqd, Bv_038441z6448,
Bv6_140830_gkns, Bv4_093860_etgh, Bv1_016550_mfjd, Bv3_065600_tmso, Bv6_151110_ngpk, Bv7_163330_nqgo, Bv7_173891z2602, Bv_016230_xpqs, Bv4_079080_csac, Bv5_114370_fnkz, Bv3_048180_itmk, Bv8_198470_dncf, Bv4_090980_ghkj, Bv7_165911z2488, Bv4_077190_ccnz, Bv8_195960_gjkj, Bv4_085950_eyss, Bv6_141360_mzxu, Bv4_078960_dgho, Bv5_101520_duhj, Bv_013430_cehg, Bv9_213470_dxnp, Bv7_164821z2443, Bv_005060_xrpy, Bv_013520_pkyx,
Bv_007990_reun, Bv6_143161z2000, Bv4_071270_mqwu, Bv1_018940_sjgx, Bv9_218540_guhd, Bv8_190060_osyg, Bv2_034970_kyhj, Bv6_131610_jjxd, Bv4_072620_yruo, Bv3_062590_rysw, Bv5_117010_kroa, Bv2_043200_faek, Bv3_057900_apop, Bv5_113480_aoik, Bv6_145950_oido, Bv5_115360_cema, Bv4_085150_kroz, Bv2_037671z452, Bv9_204060_egge, Bv_038141z6281, Bv1_015490_wamm, Bv4_080831z969, Bv5_115250_wxah, Bv6_138160_oani, Bv8_186220_smue,
Bv1_005430_dayj, Bv2_023520_mkkf, Bv1_014940_gqhm, Bv3_067250_naxm, Bv7_174740_fszz, Bv6_138541z1854, Bv5_107011z1383, Bv8_182550_kstq, Bv1_009990_fchz, Bv8_197380_otqh, Bv2_034940_fkdk, Bv6_132050_qdna, Bv6_147920_htdf, Bv1_008330_inhn, Bv2_046970_eomw, Bv1_016850_hrqe, Bv1_011351z80, Bv7_170640_zktq, Bv9_205410_fkcd, Bv7_174480_rzff, Bv3_064020_jhch, Bv1_019320_yckc, Bv4_080540_miyg, Bv6_150380_hjur, Bv5_107360_srki,
Bv8_183800_eqkn, Bv1_009280_prai, Bv6_134890_spue, Bv5_115890_adan, Bv4_074450_dtsk, Bv8_198070_ndtq, Bv2_037800_hixu, Bv7_178840_cuuc, Bv1_013461z165, Bv9_205040_gseg, Bv1_003140_sdgn, Bv6_155931z2233, Bv5_098570_qese, Bv6_144930_oqgf, Bv3_052140_kzes, Bv3_067081z828, Bv8_187650_ktxm, Bv8_184810_schf, Bv2_030570_wjjc, Bv9_203730_nfxy, Bv3_061820_qofy, Bv6_127990_rmjs, Bv5_109890_hnzo, Bv8_189690_oyke, Bv5_106120_cjeh,
Bv5_114910_fumy, Bv9_204850_hapw, Bv9_213351z3294, Bv5_098860_eofs, Bv4_090660_gqrc, Bv3_056850_dwak, Bv4_074360_tmxu, Bv8_182270_tdej, Bv4_094141z1198, Bv_016510_nruu, Bv7_168060_uudr, Bv_006600_qtrf, Bv_008740_tmsg, Bv3_052710_rrag, Bv8_201961z3004, Bv8_198620_mxzc, Bv9_225580_zcfm, Bv4_086881z1100, Bv2_030610_noio, Bv_026590_unik, Bv_015741z543, Bv5_113160_mzap, Bv3_069940_xchr, Bv4_079210_gpsk, Bv5_124570_xnsf,
Bv5_101680_aayt, Bv7_174370_yeak, Bv4_096070_gpem, Bv6_129090_pqts, Bv5_116110_gaak, Bv3_058750_ozwf, Bv9_215370_upgn, Bv4_093090_hrge, Bv6_150130_pgrt, Bv6_135390_gwrr, Bv3_057190_fkih, Bv4_084651z1038, Bv_003220_kikm, Bv2_038730_uxgk, Bv6_128450_onnj, Bv3_069800_swip, Bv5_119280_uxzc, Bv4_083720_tjmj, Bv6_131030_zutu, Bv6_144970_ydsr, Bv7_178740_ynzu, Bv6_139160_epie, Bv3_049290_kacx, Bv1_010970_psaw, Bv9_206810_xzhg,
Bv8_188650_ocej, Bv4_088130_prys, Bv9_211380_kesw, Bv6_129180_hszz, Bv4_076420_xtmr, Bv8_189960_jkrc, Bv_004990_mxdi, Bv3_053830_xwqx, Bv3_050990_kqjn, Bv4_091270_zsns, Bv4_082770_xszq, Bv1_017380_cfcu, Bv6_146390_yezp, Bv1_006281z15, Bv9_217580_idyz, Bv3_052120_oowd, Bv3_069610_eapk, Bv4_082771z992, Bv_008460_fsfr, Bv1_020520_nfkd, Bv9_205001z3042, Bv5_115450_dryo, Bv4_097280_uiny, Bv_003610_xqqu, Bv9_207260_kiyi,
Bv5_103220_ecia, Bv1_018370_yfrd, Bv7_178950_symq, Bv2_038550_aqyg, Bv6_136430_hjrc, Bv8_195930_sasq, Bv5_110670_yfki, Bv3_054950_isgr, Bv3_068460_krzm, Bv4_088180_xput, Bv6_129310_ndoa, Bv4_082490_dtxt, Bv_013791z434, Bv7_173090_nqux, Bv3_066340_pjro, Bv9_206250_aktg, Bv1_004150_qicq, Bv3_065010_faku, Bv7_165610_outk, Bv6_130550_saor, Bv7_170520_ktic, Bv7_167840_ydxs, Bv7_157660_txoj, Bv6_149130_ckyx, Bv4_092940_ypiw,
Bv6_131040_jkfj, Bv_028721z3049, Bv1_009570_snro, Bv7_172520_nwsy, Bv8_191750_reik, Bv3_049180_mxxi, Bv6_145100_pqgq, Bv7_164220_dsxf, Bv9_215400_mpwy, Bv5_122390_kycj, Bv_019080_wnfo, Bv1_010140_fqsf, Bv1_014270_zory, Bv9_205010_ppux, Bv5_098720_wafq, Bv_014660_ceuc, Bv4_086601z1087, Bv1_019300_wekc, Bv5_100400_tanu, Bv_008540_puhq, Bv6_136070_jajm, Bv1_022260_unit, Bv9_208720_nxpf, Bv9_207341z3101, Bv7_177441z2634,
Bv4_090620_zdau, Bv_037970_nxwi, Bv5_098400_xfou, Bv3_052410_qoxq, Bv6_135420_pesy, Bv2_040210_pest, Bv_042751z8967, Bv2_044470_umgd, Bv2_046000_nrqg, Bv9_205630_dnpc, Bv9_214490_ofji, Bv8_201480_kzyq, Bv1_005440_xqwr, Bv1_006660_uxgf, Bv1_022890_iikq, Bv4_085550_yqkq, Bv2_031010_kwnt, Bv6_141590_fxhq, Bv6_134790_gdyx, Bv3_055440_cwjs, Bv4_094151z1200, Bv6_154660_tgtg, Bv8_195180_nson, Bv_011980_exsm, Bv2_035360_xonn,
Bv6_137180_ctay, Bv7_160451z2297, Bv8_187760_yawc, Bv7_177060_azqq, Bv6_155230_tfuz, Bv7_162550_kofy, Bv1_023240_rqsy, Bv7_178930_gaco, Bv3_058370_owae, Bv4_080440_cxgd, Bv2_026060_drjp, Bv2_024240_apyt, Bv3_062410_itge, Bv7_159520_mznz, Bv5_105160_rjdd, Bv9_220310_yupi, Bv6_141470_hedx, Bv7_170870_pquw, Bv8_199590_wegn, Bv_009120_qsux, Bv3_056840_qxnp, Bv4_087550_pgsa, Bv9_208220_dkcc, Bv8_181570_drqn, Bv2_038370_xiga,
Bv5_109650_pfzr, Bv3_066290_kfre, Bv7_172570_ifcz, Bv3_054510_pnjh, Bv1_020370_uwew, Bv6_130990_hsqh, Bv4_085161z1050, Bv4_096051z1260, Bv9_214590_sria, Bv6_142720_ganf, Bv_016441z604, Bv_006020_syfo, Bv5_126061z1752, Bv9_215151z3305, Bv2_045890_gefx, Bv8_197180_gioq, Bv7_174070_xnfm, Bv5_111160_spru, Bv_000080_qgzg, Bv2_036680_rcae, Bv7_161380_zdnz, Bv7_167410_ftyd, Bv1_013140_ccrs, Bv7_175320_mqad, Bv4_075010_aycg,
Bv3_054050_nmgg, Bv9_202740_phwc, Bv7_167220_ooua, Bv7_165460_dguw, Bv5_123620_aoyx, Bv6_146760_pazi, Bv6_132530_edyz, Bv5_126910_yqxf, Bv4_097490_kese, Bv6_136760_scht, Bv_003160_zgho, Bv8_196630_yaek, Bv7_165700_gryi, Bv5_117360_gnoo, Bv4_097351z1298, Bv2_037750_dxkc, Bv5_114270_ptfe, Bv2_034710_htkr, Bv4_084550_swud, Bv2_026350_kdtm, Bv4_080080_eydc, Bv1_001070_xpyp, Bv1_005410_ptis, Bv_005911z182, Bv7_160060_igex,
Bv5_109010_kqwg, Bv5_105170_axfy, Bv1_010720_weiu, Bv2_029380_yrne, Bv9_216260_gzdy, Bv6_155130_mcjf, Bv8_198370_pqfr, Bv1_019100_rauo, Bv6_137630_upio, Bv5_099470_mzqp, Bv_009880_ttwy, Bv7_179050_nrmz, Bv6_153180_fgrg, Bv3_051150_csej, Bv7_160230_qscy, Bv4_083420_ncro, Bv4_082180_zgyy, Bv2_034900_fcek, Bv3_067080_znum, Bv9_212030_ikjr, Bv9_202220_ncoq, Bv8_193811z2931, Bv5_125580_wqfg, Bv2_023660_pmxz, Bv8_183540_oghw,
Bv3_061980_rdca, Bv3_069211z877, Bv6_136850_qpam, Bv1_012790_ffru, Bv9_210720_afwa, Bv3_064240_etxa, Bv4_074050_fchq, Bv4_076670_zpks, Bv8_197320_jsud, Bv6_150590_kuew, Bv9_220680_hqij, Bv5_124930_yzdj, Bv9_208680_dutx, Bv5_110090_noir, Bv2_031150_jzxf, Bv6_138990_prcn, Bv4_088530_cksn, Bv1_003290_jfmn, Bv7_174830_nhsu, Bv6_139580_yder, Bv2_039600_zcjt, Bv2_038360_hmmc, Bv6_132490_yjsi, Bv4_093970_eofh, Bv9_205810_geen,
Bv1_001910_imjw, Bv1_016170_tqgx, Bv4_086340_qohc, Bv4_089140_gorj, Bv7_178980_sehn, Bv3_052570_chkw, Bv7_166010_ejnm, Bv1_011230_ensg, Bv2_031070_kkta, Bv2_036540_cndz, Bv6_133070_mwkk, Bv3_049161z682, Bv_003230_gqnd, Bv7_161460_yejr, Bv2_031460_zqqw, Bv9_206840_yhuz, Bv4_071430_ryqi, Bv4_095941z1255, Bv_014090_gtpd, Bv4_084560_mykm, Bv7_169470_wxpk, Bv2_038950_esyp, Bv6_128830_heit, Bv4_073390_uzew, Bv2_037090_kkwp,
Bv6_133670_scrq, Bv2_043520_iauw, Bv1_001540_xzdn, Bv7_163220_mwtj, Bv4_086320_roio, Bv_011630_sekt, Bv4_094800_etgk, Bv2_028630_mzsi, Bv2_029370_kqsm, Bv7_163940_ykay, Bv7_166220_cfri, Bv7_168250_shzw, Bv5_113820_jrwc, Bv6_142570_jxeg, Bv2_037210_iuuk, Bv6_154150_rckd, Bv5_112231z1559, Bv5_113560_jetz, Bv7_179620_cgmx, Bv5_115500_tegh, Bv9_217560_rxpw, Bv8_189920_xoyz, Bv4_071160_zaau, Bv3_060650_iwdw, Bv_008120_rqgn,
Bv5_108761z1425, Bv_017600_emfn, Bv2_031820_ftgj, Bv8_195980_nkip, Bv1_022170_nqfi, Bv6_130240_joms, Bv_000340_yrnu, Bv2_025030_okps, Bv_020910_deuq, Bv4_091020_rten, Bv6_129300_cywc, Bv2_041720_ehdz, Bv8_187461z2777, Bv6_131871z1808, Bv3_065890_nand, Bv3_055420_xhdf, Bv2_047070_wpnf, Bv7_179270_tieg, Bv7_159240_owqs, Bv_006861z210, Bv8_192870_sxer, Bv5_119220_pexx, Bv5_121240_hxss, Bv9_202670_ampt, Bv4_079270_tmfk,
Bv4_086920_iyrx, Bv6_144740_ggin, Bv7_159700_ahhm, Bv4_095331z1242, Bv_041720_emwr, Bv_003830_qnmf, Bv8_193961z2932, Bv_003141z101, Bv_002431z77, Bv3_054790_hmso, Bv5_098770_oycj, Bv_005141z157, Bv3_066300_hpks, Bv6_127740_kxfd, Bv8_187990_zxui, Bv8_199500_unnr, Bv9_210370_mizj, Bv6_155240_kwkw, Bv4_081370_guih, Bv6_153851z2204, Bv2_025240_yaet, Bv6_152870_furk, Bv2_031400_fjdy, Bv8_188441z2839, Bv1_013541z168,
Bv1_014630_qaoe, Bv9_205940_suxt, Bv2_037030_kstc, Bv7_160810_zhqs, Bv4_089750_dzro, Bv6_140400_psek, Bv4_074361z946, Bv2_026010_gmmc, Bv7_173940_axnz, Bv2_024540_pymz, Bv7_172140_dekw, Bv4_094180_rkqg, Bv1_020190_eikz, Bv3_068830_qaia, Bv2_029440_tsyk, Bv2_046220_hsfe, Bv_011590_atkw, Bv7_174010_xeyg, Bv5_114840_ncqg, Bv7_163491z2370, Bv5_114810_nmrg, Bv1_005050_khhg, Bv5_110250_wgni, Bv7_165580_wcaj, Bv9_207700_kcqy,
Bv1_019550_aiqx, Bv5_100410_nzaj, Bv4_096531z1279, Bv3_057890_mtrx, Bv6_155740_wuuo, Bv4_080451z967, Bv1_009030_fdzj, Bv1_022020_cjng, Bv2_047580_ecsz, Bv9_206150_sojy, Bv9_217350_aynq, Bv5_099650_hhkf, Bv8_192080_zqmf, Bv5_108840_fzjz, Bv_040681z7532, Bv5_123960_rtzk, Bv8_191450_rzyi, Bv8_189480_coem, Bv_019050_apxy, Bv9_221010_dmxe, Bv5_112050_ssdj, Bv3_052950_qkjk, Bv1_001570_qucw, Bv9_221670_idaz, Bv2_032620_eafq,
Bv2_038311z488, Bv5_104240_omew, Bv7_165250_ndeh, Bv5_105671z1364, Bv4_088251z1126, Bv_002801z93, Bv1_009240_zatn, Bv8_195400_mhad, Bv5_097860_djks, Bv6_154250_dhky, Bv4_095890_owak, Bv9_211350_emrt, Bv3_049830_nuup, Bv5_099200_zpij, Bv4_083490_gwie, Bv5_108011z1410, Bv8_181080_zaxw, Bv7_165470_hrmu, Bv1_003490_qqms, Bv_000530_rsxf, Bv5_106801z1378, Bv7_163140_mwrf, Bv_004500_riop, Bv_001010_nrdw, Bv5_097950_pegm,
Bv6_155950_ksro, Bv1_022681z312, Bv6_144450_rxki, Bv5_125340_zass, Bv3_051030_dakf, Bv_016791z659, Bv_005020_qsty, Bv3_068990_ueqj, Bv1_000120_fdjg, Bv9_218420_jhhe, Bv8_187581z2782, Bv6_132290_otsn, Bv2_043530_ahaj, Bv4_086871z1090, Bv6_137340_fcae, Bv6_142760_ixig, Bv5_111030_zjnd, Bv9_222280_ynsk, Bv1_003480_crxn, Bv6_148051z2169, Bv6_140130_ymko, Bv9_219650_uofe, Bv7_165060_knnt, Bv5_111060_mfqe, Bv7_179650_xmrk,
Bv1_017780_zfwy, Bv7_159390_suoj, Bv3_049430_uyyd, Bv6_129520_qahu, Bv1_010400_ncnu, Bv_021301z1508, Bv8_182990_afqo, Bv6_152730_ohzh, Bv4_082320_chwj, Bv8_187970_taqm, Bv5_126040_rqhp, Bv7_176731z2607, Bv1_022710_mwtt, Bv8_187910_woqj, Bv4_082880_sgqj, Bv6_144920_juhk, Bv9_203411z3017, Bv4_093170_wquw, Bv_001620_iamr, Bv5_108470_xaan, Bv5_125410_knsa, Bv5_104950_spke, Bv4_081320_zcno, Bv_015810_xhkp, Bv5_110570_mxpr,
Bv6_137741z1839, Bv1_007650_refr, Bv9_215260_gddg, Bv3_060480_yxxg, Bv2_047910_kwwi, Bv_017131z710, Bv_012421z380, Bv3_062040_fxpk, Bv5_111431z1528, Bv6_148310_mrqn, Bv4_081630_wcks, Bv2_043950_ccjd, Bv5_108920_fgau, Bv4_093620_qkjj, Bv7_164730_jaer, Bv6_153090_owqx, Bv6_149690_srqs, Bv9_208740_spzu, Bv5_122170_wnyp, Bv9_207621z3121, Bv_013810_psqw, Bv1_009840_mspu, Bv8_199160_uneq, Bv3_048820_czpy, Bv3_059590_eynm,
Bv_040300_fmhd, Bv9_212250_yotn, Bv8_197850_tdfd, Bv9_210850_jrhz, Bv6_128270_zqrd, Bv2_047360_scgp, Bv9_214570_iqws, Bv9_211801z3264, Bv4_089650_kfef, Bv2_038170_irhh, Bv_012720_jksw, Bv5_118660_drgo, Bv4_089840_ssta, Bv4_073700_zcfz, Bv2_047020_kqdt, Bv4_086900_rigp, Bv5_100210_gzks, Bv6_142131z1955, Bv1_020700_ftdk, Bv9_209600_asxm, Bv1_006960_zwgs, Bv4_094560_frca, Bv2_028820_aoas, Bv6_154650_swfr, Bv8_188640_ngte,
Bv7_178830_kdqp, Bv2_029350_nihk, Bv6_146270_ggpd, Bv_004120_tkyk, Bv6_155651z2222, Bv2_041220_xxyh, Bv7_164020_qixy, Bv2_042990_hfsd, Bv4_096590_tirp, Bv9_207940_yige, Bv5_103470_feii, Bv4_086190_uwnr, Bv9_221270_ojdd, Bv2_043640_dftx, Bv8_191520_taqn, Bv4_078090_drzm, Bv4_074770_phci, Bv6_132850_ysir, Bv5_124450_ruxq, Bv8_182070_tymf, Bv5_112270_xfym, Bv2_045740_qaam, Bv9_221520_gtjj, Bv6_152960_hqan, Bv2_025430_kpjx,
Bv5_101670_xpru, Bv7_178130_dngz, Bv2_037640_amcu, Bv9_223530_dfch, Bv5_105590_rxqc, Bv2_046370_tfke, Bv4_080930_ousd, Bv9_221290_hwtg, Bv7_173820_jrwk, Bv4_076760_zezf, Bv3_064540_zkcn, Bv_009310_oiam, Bv_028971z3129, Bv5_119990_wdfk, Bv7_174340_fonh, Bv5_108220_exze, Bv8_199710_eghy, Bv9_213240_gfie, Bv3_050740_shgm, Bv9_213770_ntpk, Bv2_032820_aziq, Bv_005780_wsmc, Bv6_127610_dzyj, Bv5_124560_zcqz, Bv3_055120_zrjy,
Bv5_109140_wfkr, Bv4_094261z1207, Bv6_127280_dycw, Bv7_165710_mpxy, Bv6_154090_akrq, Bv8_192960_cqko, Bv6_134540_yyyx, Bv7_167800_uraa, Bv7_159690_wwaz, Bv3_063750_qqqz, Bv1_015910_ccyz, Bv5_118430_oihw, Bv4_096800_uhom, Bv6_149270_zsci, Bv8_193510_ekpr, Bv2_039500_rcyt, Bv5_109881z1455, Bv1_014610_ygyy, Bv4_081870_uxmo, Bv_000480_isnf, Bv7_170500_erng, Bv4_082140_sftm, Bv5_105910_iekc, Bv4_071750_dyci, Bv8_187270_wriz,
Bv2_044540_fauq, Bv9_221540_dxpk, Bv6_154890_jepx, Bv6_138590_gzfr, Bv3_060370_kdzu, Bv8_196400_omxo, Bv6_131500_ujei, Bv5_115380_ycts, Bv6_144620_pima, Bv2_031280_uige, Bv8_189510_fwjo, Bv_012631z390, Bv_015391z520, Bv_003330_fefj, Bv1_015860_hynr, Bv9_216890_owfm, Bv_006160_edph, Bv7_160070_wqzt, Bv5_119360_pmak, Bv7_176080_iitr, Bv_000950_fauw, Bv9_216940_nate, Bv9_216880_hkhd, Bv4_087790_adyx, Bv6_133410_xgwd,
Bv8_189490_cgmn, Bv_003561z112, Bv9_215850_srwo, Bv_000460_oszt, Bv6_130450_umcu, Bv4_082440_fsxt, Bv7_169680_ipgy, Bv2_030340_aytr, Bv_008810_rnkq, Bv7_156990_yewz, Bv8_191300_kxim, Bv3_057710_twnj, Bv4_086250_dzsf, Bv7_169260_ezym, Bv7_172940_ttsp, Bv2_035350_gdzn, Bv7_158660_przp, Bv6_134720_kton, Bv6_147470_qqmp, Bv9_223590_wezz, Bv9_225721z3371, Bv9_215480_sroa, Bv8_201140_nnwd, Bv8_180980_ezxd, Bv5_111050_rirt,
Bv2_047320_fqhz, Bv5_115150_gijx, Bv5_116120_ztdk, Bv9_214370_scjj, Bv_013780_jweu, Bv5_110181z1474, Bv_000380_meew, Bv8_188121z2822, Bv2_032120_iuxa, Bv6_128180_ipme, Bv4_090510_myqr, Bv2_041700_thoh, Bv6_136900_phwz, Bv_007391z224, Bv6_132600_isrd, Bv8_192670_zyis, Bv6_156151z2246, Bv5_107830_gcpy, Bv5_109950_htjp, Bv6_145081z2083, Bv8_196310_nqjr, Bv7_177630_tcya, Bv4_093080_afxn, Bv4_079930_ydpt, Bv2_038140_gczg
